Trehalose biosynthesis in Spirosoma rhododendri

Class: Glycan biosynthesis. Proteins placed by automatic annotation (unreviewed entries).

Other members. Genes: treZ (HH216_14605, A0A7L5DVC5)
